Organism: Brevinematales bacterium NS, genome GCA_025266855.1 (Spirochaetota); 7 of 8 orthologous groups of one pathway present.

- NtpA, Archaeal/vacuolar-type H+-ATPase catalytic subunit A/Vma1 (COG1155; EC 7.1.2.2): BREVNS_0602 (QJR21352.1, 590 aa), BREVNS_1378 (QJR22128.1, 585 aa)
  ATP + H2O + 4 H(+)(in) = ADP + phosphate + 5 H(+)(out)
- NtpB, Archaeal/vacuolar-type H+-ATPase subunit B/Vma2 (COG1156; EC 7.1.2.2): BREVNS_0601 (QJR21351.1, 477 aa), BREVNS_1379 (QJR22129.1, 440 aa)
  ATP + H2O + 4 H(+)(in) = ADP + phosphate + 5 H(+)(out)
- NtpI, Archaeal/vacuolar-type H+-ATPase subunit I/STV1 (COG1269; EC 7.1.2.2): BREVNS_0596 (QJR21346.1, 645 aa), BREVNS_1381 (QJR22131.1, 619 aa)
  ATP + H2O + 4 H(+)(in) = ADP + phosphate + 5 H(+)(out)
- NtpE, Archaeal/vacuolar-type H+-ATPase subunit E/Vma4 (COG1390; EC 7.1.2.2): BREVNS_0604 (QJR21354.1, 196 aa), BREVNS_1376 (QJR22126.1, 204 aa)
  ATP + H2O + 4 H(+)(in) = ADP + phosphate + 5 H(+)(out)
- NtpD, Archaeal/vacuolar-type H+-ATPase subunit D/Vma8 (COG1394; EC 7.1.2.2): BREVNS_0600 (QJR21350.1, 209 aa), BREVNS_1380 (QJR22130.1, 199 aa)
  ATP + H2O + 4 H(+)(in) = ADP + phosphate + 5 H(+)(out)
- NtpF, Archaeal/vacuolar-type H+-ATPase subunit F/Vma7 (COG1436; EC 7.1.2.2): BREVNS_0605 (QJR21355.1, 105 aa)
  ATP + H2O + 4 H(+)(in) = ADP + phosphate + 5 H(+)(out)
- NtpC, Archaeal/vacuolar-type H+-ATPase subunit C/Vma6 (COG1527; EC 7.1.2.2): BREVNS_0597 (QJR21347.1, 330 aa)
  ATP + H2O + 4 H(+)(in) = ADP + phosphate + 5 H(+)(out)
Not found in this genome: NtpH (COG2811)

Pathway or system: A/V-type ATP synthase.
